Multi-process regulation > TOR (Target Of Rapamycin) signalling > TORC complex > regulatory component RAPTOR
Calamus simplicifolius, MapMan bin assignment (PLAZA 5.0)

Identifier: 27.10.1.2
Parent bin: Multi-process regulation > TOR (Target Of Rapamycin) signalling > TORC complex

Genes assigned to this bin (1):
- CALSI_Maker00034398
